Organism: Pukyongia salina. Proteins placed by automatic annotation (unreviewed entries).

Sub-pathway: (R)-pantoate from 3-methyl-2-oxobutanoate
Step 1 of 2: 3-methyl-2-oxobutanoate hydroxymethyltransferase (EC 2.1.2.11). Genes: panB (C5O00_11335, A0A2S0HYU3)
  (6R)-5,10-methylene-5,6,7,8-tetrahydrofolate + 3-methyl-2-oxobutanoate + H2O = 2-dehydropantoate + (6S)-5,6,7,8-tetrahydrofolate [RHEA:11824]

Sub-pathway: beta-alanine from L-aspartate
Step 1 of 1: aspartate 1-decarboxylase (EC 4.1.1.11). Genes: panD (C5O00_06375, A0A2S0HVV2)
  L-aspartate + H(+) = beta-alanine + CO2 [RHEA:19497]

Sub-pathway: (R)-pantothenate from (R)-pantoate and beta-alanine
Step 1 of 1: pantoate--beta-alanine ligase (AMP-forming) (EC 6.3.2.1). Genes: panC (C5O00_06380, A0A2S0HW21)
  (R)-pantoate + beta-alanine + ATP = (R)-pantothenate + AMP + diphosphate + H(+) [RHEA:10912]

Pathway: (R)-pantothenate biosynthesis (cofactor biosynthesis) in Pukyongia salina.
